Organism: Lactuca sativa
Source: MapMan bin assignment (PLAZA 5.0)

Subgroup 1 (3):
Lsat_1_v5_gn_1_65981, Lsat_1_v5_gn_6_46320, Lsat_1_v5_gn_8_20081

Subgroup 2 (1):
Lsat_1_v5_gn_5_127501

MapMan bin: Protein homeostasis > ubiquitin-proteasome system > ubiquitin-fold protein conjugation > SUMO conjugation (sumoylation) > SUMO E3 ligase activities
Identifier: 19.2.2.2.4
Parent bin: Protein homeostasis > ubiquitin-proteasome system > ubiquitin-fold protein conjugation > SUMO conjugation (sumoylation)
Child terms with annotated genes: Protein homeostasis > ubiquitin-proteasome system > ubiquitin-fold protein conjugation > SUMO conjugation (sumoylation) > SUMO E3 ligase activities > E3 ligase (SIZ1) (3); Protein homeostasis > ubiquitin-proteasome system > ubiquitin-fold protein conjugation > SUMO conjugation (sumoylation) > SUMO E3 ligase activities > E3 ligase (HPY2/NSE2) (1)
